MapMan bin: Carbohydrate metabolism > nucleotide sugar biosynthesis > GDP-L-fucose biosynthesis > de novo biosynthesis
Species: Beta vulgaris
Database: MapMan bin assignment (PLAZA 5.0)
Identifier: 3.13.2.1
Parent bin: Carbohydrate metabolism > nucleotide sugar biosynthesis > GDP-L-fucose biosynthesis
Child terms with annotated genes: Carbohydrate metabolism > nucleotide sugar biosynthesis > GDP-L-fucose biosynthesis > de novo biosynthesis > GDP-D-mannose 4,6-dehydratase (MUR1) (1); Carbohydrate metabolism > nucleotide sugar biosynthesis > GDP-L-fucose biosynthesis > de novo biosynthesis > GDP-L-fucose synthase (1)

Carbohydrate metabolism > nucleotide sugar biosynthesis > GDP-L-fucose biosynthesis > de novo biosynthesis > GDP-D-mannose 4,6-dehydratase (MUR1) (1):
EL10Ac1g00676

Carbohydrate metabolism > nucleotide sugar biosynthesis > GDP-L-fucose biosynthesis > de novo biosynthesis > GDP-L-fucose synthase (1):
EL10Ac8g18896
